IMP biosynthesis via de novo pathway in Juglans regia

Class: Purine metabolism. Proteins placed by automatic annotation (unreviewed entries).

Sub-pathway: IMP from 5-formamido-1-(5-phospho-D-ribosyl)imidazole-4-carboxamide
Step 1 of 1: IMP cyclohydrolase (EC 3.5.4.10); phosphoribosylaminoimidazolecarboxamide formyltransferase (EC 2.1.2.3). Genes: LOC108998264 (A0A2I4FF83), LOC118343665 (A0A2I4FF91)
  IMP + H2O = 5-formamido-1-(5-phospho-D-ribosyl)imidazole-4-carboxamide [RHEA:18445]
  (6R)-10-formyltetrahydrofolate + 5-amino-1-(5-phospho-beta-D-ribosyl)imidazole-4-carboxamide = 5-formamido-1-(5-phospho-D-ribosyl)imidazole-4-carboxamide + (6S)-5,6,7,8-tetrahydrofolate [RHEA:22192]

Sub-pathway: N(1)-(5-phospho-D-ribosyl)glycinamide from 5-phospho-alpha-D-ribose 1-diphosphate
Step 1 of 2: amidophosphoribosyltransferase (EC 2.4.2.14). Genes: LOC108986942 (A0A2I4E7D6), LOC109006546 (A0A2I4GBZ0)
  5-phospho-beta-D-ribosylamine + L-glutamate + diphosphate = 5-phospho-alpha-D-ribose 1-diphosphate + L-glutamine + H2O [RHEA:14905]
Step 2 of 2: phosphoribosylamine--glycine ligase (EC 6.3.4.13). Genes: LOC109021685 (A0A2I4HUW4)
  5-phospho-beta-D-ribosylamine + glycine + ATP = N(1)-(5-phospho-beta-D-ribosyl)glycinamide + ADP + phosphate + H(+) [RHEA:17453]

Sub-pathway: N(2)-formyl-N(1)-(5-phospho-D-ribosyl)glycinamide from N(1)-(5-phospho-D-ribosyl)glycinamide (10-formyl THF route)
Step 1 of 1: phosphoribosylglycinamide formyltransferase 1 (EC 2.1.2.2). Genes: LOC109021278 (A0A6P9E9Y9)
  N(1)-(5-phospho-beta-D-ribosyl)glycinamide + (6R)-10-formyltetrahydrofolate = N(2)-formyl-N(1)-(5-phospho-beta-D-ribosyl)glycinamide + (6S)-5,6,7,8-tetrahydrofolate + H(+) [RHEA:15053]

Sub-pathway: 5-amino-1-(5-phospho-D-ribosyl)imidazole from N(2)-formyl-N(1)-(5-phospho-D-ribosyl)glycinamide
Step 1 of 2: phosphoribosylformylglycinamidine synthase (EC 6.3.5.3). Genes: LOC108986326 (A0A2I4E4X5)
  N(2)-formyl-N(1)-(5-phospho-beta-D-ribosyl)glycinamide + L-glutamine + ATP + H2O = 2-formamido-N(1)-(5-O-phospho-beta-D-ribosyl)acetamidine + L-glutamate + ADP + phosphate + H(+) [RHEA:17129]
Step 2 of 2: phosphoribosylformylglycinamidine cyclo-ligase (EC 6.3.3.1). Genes: LOC108979048 (A0A2I4DDE3), LOC108979049 (A0A2I4DDF4), LOC109000610 (A0A6P9E072)
  2-formamido-N(1)-(5-O-phospho-beta-D-ribosyl)acetamidine + ATP = 5-amino-1-(5-phospho-beta-D-ribosyl)imidazole + ADP + phosphate + H(+) [RHEA:23032]

Sub-pathway: 5-amino-1-(5-phospho-D-ribosyl)imidazole-4-carboxylate from 5-amino-1-(5-phospho-D-ribosyl)imidazole (carboxylase route)
Step 1 of 1: phosphoribosylaminoimidazole carboxylase (EC 4.1.1.21). Genes: LOC108992651 (A0A2I4ETR9)
  5-amino-1-(5-phospho-D-ribosyl)imidazole-4-carboxylate + H(+) = 5-amino-1-(5-phospho-beta-D-ribosyl)imidazole + CO2 [RHEA:10792]

Sub-pathway: 5-amino-1-(5-phospho-D-ribosyl)imidazole-4-carboxamide from 5-amino-1-(5-phospho-D-ribosyl)imidazole-4-carboxylate
Step 1 of 2: phosphoribosylaminoimidazolesuccinocarboxamide synthase (EC 6.3.2.6). Genes: LOC109008845 (A0A2I4GL47)
  5-amino-1-(5-phospho-D-ribosyl)imidazole-4-carboxylate + L-aspartate + ATP = (2S)-2-[5-amino-1-(5-phospho-beta-D-ribosyl)imidazole-4-carboxamido]succinate + ADP + phosphate + 2 H(+) [RHEA:22628]
Step 2 of 2: adenylosuccinate lyase (EC 4.3.2.2). Genes: LOC109013419 (A0A2I4H4G6)
  N(6)-(1,2-dicarboxyethyl)-AMP = fumarate + AMP [RHEA:16853]
  (2S)-2-[5-amino-1-(5-phospho-beta-D-ribosyl)imidazole-4-carboxamido]succinate = 5-amino-1-(5-phospho-beta-D-ribosyl)imidazole-4-carboxamide + fumarate [RHEA:23920]
Step 2 of 2: adenylosuccinate lyase (EC 4.3.2.2). Genes: LOC109007046 (A0A2I4GDY6)
  (2S)-2-[5-amino-1-(5-phospho-beta-D-ribosyl)imidazole-4-carboxamido]succinate = 5-amino-1-(5-phospho-beta-D-ribosyl)imidazole-4-carboxamide + fumarate [RHEA:23920]
  N(6)-(1,2-dicarboxyethyl)-AMP = fumarate + AMP [RHEA:16853]

Not placed at a step:
Other members. Genes: LOC108992651 (A0A6P9F4B2)
